EMBL GEMs Dickeya solani IPO 2222: Reactions with no subsystem
Organism: Dickeya solani IPO 2222
16 reactions and 17 genes.

1. Alcohol dehydrogenase (propanol), EC 1.1.1.202
   Nicotinamide adenine dinucleotide + 1-Propanol <=> H+ + Nicotinamide adenine dinucleotide - reduced + Propanal  (cytosol)
   Genes: A4U42_RS12870 [WP_022632238_1]

2. Flavodoxin reductase (NADPH), EC 1.19.1.1, 1.19.1.
   H+ + Nicotinamide adenine dinucleotide phosphate - reduced + Flavodoxin (oxidized) - obsolete => Nicotinamide adenine dinucleotide phosphate + Flavodoxin (reduced) - obsolete  (cytosol)
   Genes: (ygfZ [WP_022632166_1] and A4U42_RS08235 [WP_022635368_1]) or (fldB [WP_022632169_1] and fpr [WP_022635308_1]) or (fldA [WP_022632684_1] and fpr [WP_022635308_1]) or (fklB [WP_022634720_1] and A4U42_RS08235 [WP_022635368_1])

3. Glutaredoxin reductase, EC 1.8.4.2
   Glutaredoxin (oxidized) + 2 Reduced glutathione => Glutaredoxin (reduced) + Oxidized glutathione  (cytosol)
   Genes: A4U42_RS18375 [WP_022633309_1] or grxB [WP_022633413_1] or A4U42_RS00525 [WP_022633935_1]

4. SCYSSL
   2 Reduced glutathione + S-Sulfo-L-cysteine <=> L-Cysteine + Oxidized glutathione + H+ + Sulfite  (cytosol)

5. Biomass reaction
   0.000215957 10-Formyltetrahydrofolate + 0.497466 L-Alanine + 0.000215957 S-Adenosyl-L-methionine + 0.286451 L-Arginine + 0.233442 L-Asparagine + 0.233442 L-Aspartate + 52.4155 ATP + 0.00504062 Calcium + 0.00504062 Chloride + 0.000557809 Coenzyme A + 9.68419e-05 Co2+ + 0.129292 CTP + 0.000686609 Cu2+ + 0.0886878 L-Cysteine + 0.0253397 DATP + 0.0261638 DCTP + 0.0261638 DGTP + 0.0253397 DTTP + 0.000215957 Flavin adenine dinucleotide oxidized + 0.00650293 Fe2+ + 0.00756142 Fe3+ + 0.254849 L-Glutamine + 0.254849 L-Glutamate + 0.59329 Glycine + 0.208303 GTP + 47.0666 H2O + 0.0917461 L-Histidine + 0.281354 L-Isoleucine + 0.189029 Potassium + 0.436303 L-Leucine + 0.332324 L-Lysine + 0.148832 L-Methionine + 0.00840103 Magnesium + 0.000215957 5,10-Methylenetetrahydrofolate + 0.000669178 Mn2+ + 9.68419e-05 Menaquinol 8 + 0.00177318 Nicotinamide adenine dinucleotide + 0.000432883 Nicotinamide adenine dinucleotide phosphate + 0.179414 L-Phenylalanine + 0.214074 L-Proline + 0.000215957 Pyridoxal 5'-phosphate + 0.000215957 Riboflavin + 0.208977 L-Serine + 0.004201 Sulfate + 0.000215957 5,6,7,8-Tetrahydrofolate + 0.000215957 Thiamine diphosphate + 0.245675 L-Threonine + 0.0550478 L-Tryptophan + 0.133541 L-Tyrosine + 0.0968419 Undecaprenyl-diphospho-N-acetylmuramoyl-(N-acetylglucosamine)-L-ala-D-glu-meso-2,6-diaminopimeloyl-D-ala-D-ala + 0.139553 UTP + 0.409798 L-Valine + 0.000330231 Zinc => 52.2462 ADP + 52.2462 H+ + 52.242 Phosphate + 0.749462 Diphosphate  (cytosol)

6. Acetohydroxy acid isomeroreductase, EC 1.1.1.86
   (S)-2-Acetolactate + H+ + Nicotinamide adenine dinucleotide phosphate - reduced => (R)-2,3-Dihydroxy-3-methylbutanoate + Nicotinamide adenine dinucleotide phosphate  (cytosol)
   Genes: ilvC [WP_022635272_1]

7. 3-ketoacyl-CoA thiolase, EC 2.3.1.9
   3-Oxohexanoyl-CoA + Coenzyme A => Acetyl-CoA + Butanoyl-CoA  (cytosol)
   Genes: fadA [WP_022631737_1] or fadI [WP_023637918_1]

8. Hydroxymethylglutaryl CoA synthase (ir), EC 2.3.3.10
   Acetoacetyl-CoA + Acetyl-CoA + H2O => Coenzyme A + H+ + Hydroxymethylglutaryl CoA  (cytosol)
   Genes: A4U42_RS06455 [WP_024103963_1]

9. Pyruvate synthase
   Coenzyme A + Pyruvate + Ferredoxin (oxidized form 4:2) <=> Acetyl-CoA + CO2 + H+ + Ferredoxin (reduced form 4:2)  (cytosol)
   Genes: nifJ [WP_022635036_1]

10. 3-ketoacyl-CoA thiolase, EC 2.3.1.9
   3-Oxooctanoyl-CoA + Coenzyme A => Acetyl-CoA + Hexanoyl-CoA (n-C6:0CoA)  (cytosol)
   Genes: fadA [WP_022631737_1] or fadI [WP_023637918_1]

11. 3-ketoacyl-CoA thiolase, EC 2.3.1.9
   3-Oxodecanoyl-CoA + Coenzyme A => Acetyl-CoA + Octanoyl-CoA (n-C8:0CoA)  (cytosol)
   Genes: fadA [WP_022631737_1] or fadI [WP_023637918_1]

12. 3-ketoacyl-CoA thiolase, EC 2.3.1.9
   3-Oxododecanoyl-CoA + Coenzyme A => Acetyl-CoA + Decanoyl-CoA (n-C10:0CoA)  (cytosol)
   Genes: fadA [WP_022631737_1] or fadI [WP_023637918_1]

13. 3-ketoacyl-CoA thiolase, EC 2.3.1.9
   3-Oxotetradecanoyl-CoA + Coenzyme A => Acetyl-CoA + Dodecanoyl-CoA (n-C12:0CoA)  (cytosol)
   Genes: fadA [WP_022631737_1] or fadI [WP_023637918_1]

14. 3-ketoacyl-CoA thiolase, EC 2.3.1.9
   3-Oxohexadecanoyl-CoA + Coenzyme A => Acetyl-CoA + Tetradecanoyl-CoA (n-C14:0CoA)  (cytosol)
   Genes: fadA [WP_022631737_1] or fadI [WP_023637918_1]

15. Phosphonate hydrogenase (periplasm)
   H2O + Phosphonate => H2 + Phosphate  (periplasm)
   Genes: phoA [WP_035048410_1]

16. Xylose isomerase, EC 5.3.1.5
   D-Fructose => D-Glucose  (cytosol)
   Genes: xylA [WP_022631608_1]

Genes: A4U42_RS12870, ygfZ, A4U42_RS08235, fldB, fpr, fldA, fklB, A4U42_RS18375, grxB, A4U42_RS00525, A4U42_RS06455, ilvC, fadA, fadI, nifJ, phoA, xylA